apigeninidin 5-O-glucoside biosynthesis

Organism: Zea mays P39
Source: MaizeGDB_E2P2_P39 E2P2 pathway table (computationally predicted pathway/genome database)

Identifier: PWY-7253
Pathway class: Anthocyanin Biosynthesis
Linked pathways: (2S)-naringenin -> luteolin biosynthesis
Expected taxonomic range: Viridiplantae
Expected taxonomic range: Viridiplantae
References: PMID 11402179, 15944692, 16832053, 12667486, 20458497

Summary (from the reference record of this pathway):
Anthocyanins can be divided in two groups, the common 3-hydroxyanthocyanins which bear a hydroxyl group at the 3-position of the C-ring and the rare 3-deoxyanthocyanidins which are lacking this hydroxyl group. 3-Deoxyanthocyanidins are found mostly in mosses and ferns and have been reported in higher plants especially in the New World angiosperm families Gesneriaceae and Bignoniaceae and some members of the Poaceae such as maize, sorghum and sugarcane. In the highly developed Gesneriaceae species the 3-deoxyanthocyanidins are mostly involved in providing orange-red to scarlet flower colors which have been discussed as attractants for bird pollinators. In addition, they are known to be induced as phytoalexins in response to pathogenic attacks in apple and sorghum [PMID 12667486]. The occurrence of the 3-deoxyanthocyanidins apigeninidin (this pathway) and luteolinidin has been reported from petals of Sinningia cardinalis and silk tissue of maize. Both 3-deoxyanthocyanidins are precursors to the corresponding 5-O-glucosides, i.e. apigeninidin 5-O-glucoside (this pathway) and luteolinidin 5-O-glucoside (see luteolinidin 5-O-glucoside biosynthesis) and the polymerized phlobaphenes in maize [PMID 11402179]. The first committed step of the pathway is the reduction of the respective flavanones forming flavan 4-ols. The structures of the flavan 4-ols have been questioned and a retrodihydrochalcone structure (2,4,4',6-tetrahydroxydihydrochalcone) proposed instead. However, further research is needed to address this question in more detail. Naringenin is the flavanone that starts the apigeninidin 5-O-glucoside biosynthesis. The flavanone 4-reductase catalyzing this reaction has been purified and characterized from Sinningia and maize. It could be demonstrated that the enzyme had a dual activity as it also accepted dihydroflavonols, hence acted as dihydroflavonol 4-reductase (DFR)/flavanone 4-reductase (FNR). The formation of 3-deoxyanthocyanins is influenced by the activity of the flavonoid 3-hydroxylase (F3H), an enzyme involved in the formation of 3-hydroxyanthocyanins, which also competes for the available flavanones. Is the F3H inhibited, e.g in prohexadione-calcium treated Malus [PMID 12667486] or naturally absent or suppressed in certain genotypes the flavanone 4-reductase directs the substrate flow towards the 3-deoxyanthocyanin biosynthesis as no flavan-3,4-diols are available for the dihydroflavonol 4-reductase to act on. The specific anthocyanidin synthase activity which converts the flavanones (here apiforol) to the 3-deoxyanthocyanidins, i.e. apigeninidin has been shown to be expressed in petals of Sinningia but has not yet been purified and characterized. The final step in the pathway is the formation of the 5-O-glucosides which is catalyzed by the 3-deoxyanthocyanin 5-Oglucosyltransferase. This enzyme has been identified and biochemically characterized in petals of Sinningia cardinalis and shown to be very specific for the 3-deoxyanthocyanidins luteolinidin and apigeninidin (this pathway) because it did not accept any other flavonoid substrates (flavonols, flavones, flavanones, 3-hydroxyanthocyanidins) [PMID 20458497]. It has been classified as an UGT88 enzyme, a phylogenetic clade which involves anthocyanidin 5,3-O-glycosyltransferase (see rose anthocyanin biosynthesis I (via cyanidin 5-O-β-D-glucoside)) [PMID 15944692] and chalcone 4'-O-glucosyltransferase (see aurone biosynthesis) [PMID 16832053].

Steps:
1. (2S)-naringenin + NADPH + H+ => apiforol + NADP+ (EC 1.1.1.234; RXN-14425)
   enzyme: flavanone 4-reductase, encoded by Zm00040ab112310, Zm00040ab210880, Zm00040ab210900, Zm00040ab459430, Zm00040ab459440, Zm00040ab459450
2. apiforol + 2-oxoglutarate + dioxygen => apigeninidin + succinate + CO2 + 2 H2O (EC 1.14.20.-; RXN-14426)
   no enzyme is linked to this step in the database
3. UDP-α-D-glucose + apigeninidin => apigeninidin 5-O-glucoside + UDP + H+ (EC 2.4.1.-; RXN-14427)
   no enzyme is linked to this step in the database

Genes (6): Zm00040ab112310, Zm00040ab210880, Zm00040ab210900, Zm00040ab459430, Zm00040ab459440, Zm00040ab459450
